L-methionine biosynthesis via salvage pathway in Mariniphaga anaerophila

Class: Amino-acid biosynthesis. Proteins placed by automatic annotation (unreviewed entries).

Sub-pathway: L-methionine from S-methyl-5-thio-alpha-D-ribose 1-phosphate
Step 1 of 6: S-methyl-5-thioribose-1-phosphate isomerase (EC 5.3.1.23). Genes: mtnA (SAMN05444274_105242, A0A1M5BP72)
  5-(methylsulfanyl)-alpha-D-ribose 1-phosphate = 5-(methylsulfanyl)-D-ribulose 1-phosphate [RHEA:19989]
